ABO blood group biosynthesis

Organism: Rattus norvegicus
Source: Reactome R-RNO-9033807; GO: oligosaccharide biosynthetic process (GO:0009312)

Inferred computationally, by protein orthology, from the curated human pathway; names of forms and residue numbers follow that pathway's proteins.

PMID: 27834485, 27599872, 9226185, 9299444

Parent pathway: Blood group systems biosynthesis

Steps, following the curated links (steps without a link are placed after those that make their inputs):

1. FUT1 transfers Fuc to Type 2 chains to form H antigen-RBC
Inputs: GDP-Fuc + Type 2 chain
Outputs: O antigen + GDP
Compartment: Golgi lumen
Catalysed by: FUT1 [Golgi membrane], fucosyltransferase activity (EC 2.4.1)
Where:
  GDP-Fuc = GDP-beta-L-fucose(2-)
  Type 2 chain = alpha-D-Gal-(1->3)-alpha-D-GlcNAc-(1->4)-D-Gal-yl group
  O antigen = alpha-L-Fuc-(1->2)-beta-D-Gal-(1->4)-beta-D-GlcNAc-(1->3)-alpha-D-Gal-yl group
PMID: 2118655, 9226185, 9299444
Next: step 3, step 2
Leads on, in another pathway, to: FUT2 transfers Fuc to LeX to form LeY (in Lewis blood group biosynthesis)

2. ABO-A:Mn2+ transfers GalNAc to H antigen-RBC to form A antigen-RBC
Inputs: O antigen + UDP-GalNAc
Outputs: A antigen + UDP
Compartment: Golgi lumen
Catalysed by: ABO-A:Mn2+ [Golgi membrane], glycoprotein-fucosylgalactoside alpha-N-acetylgalactosaminyltransferase activity (EC 2.4.1.40)
Where:
  UDP-GalNAc = UDP-N-acetyl-D-galactosamine(2-)
  A antigen = alpha-D-GalNAc-(1->3)-[alpha-L-Fuc-(1->2)]-beta-D-Gal-(1->4)-beta-D-GlcNAc-(1->3)-alpha-D-Gal-yl group
  ABO-A:Mn2+ = complex of Homologues of ABO-A, Mn2+
  Homologues of ABO-A = any of ABO-A (Abo2), ABO-A
PMID: 18192272, 12198488, 10092863, 2333095, 8631849, 17259183

3. ABO-B:Mn2+ transfers Gal to H antigen-RBC to form B antigen-RBC
Inputs: O antigen + UDP-Gal
Outputs: B antigen + UDP
Compartment: Golgi lumen
Catalysed by: ABO-B:Mn2+ [Golgi membrane], fucosylgalactoside 3-alpha-galactosyltransferase activity (EC 2.4.1.37)
Where:
  UDP-Gal = UDP-alpha-D-galactose(2-)
  B antigen = alpha-D-Gal-(1->3)-[alpha-L-Fuc-(1->2)]-beta-D-Gal-(1->4)-beta-D-GlcNAc-(1->3)-alpha-D-Gal-yl group
  ABO-B:Mn2+ = complex of Homologues of ABO-B, Mn2+
  Homologues of ABO-B = any of Abo2(1-354) {L-arginine 176 mutated, glycine 235 mutated, L-leucine 266 mutated, glycine 268 mutated}, ABO-B
  ABO-B: with L-arginine 176 mutated, glycine 235 mutated, L-leucine 266 mutated, glycine 268 mutated
PMID: 18192272, 10092863, 12198488, 2333095, 8631849, 17259183

4. FUT2 transfers Fuc to Type 1 chains to form H antigen-sec
Inputs: GDP-Fuc + Type 1 chain
Outputs: O antigen + GDP
Compartment: Golgi lumen
Catalysed by: FUT2 [Golgi membrane], galactoside 2-alpha-L-fucosyltransferase activity (EC 2.4.1.69)
Where:
  Type 1 chain = beta-D-Gal-(1->3)-beta-D-GlcNAc-(1->3)-alpha-D-Gal-yl group
PMID: 7876235, 9219535, 7912436, 9299444
Leads on, in another pathway, to: FUT2 transfers Fuc to LeA to form LeB (in Lewis blood group biosynthesis)

5. sABO-A:Mn2+ transfers GalNAc to H antigen-sec to form A antigen-sec
Inputs: O antigen + UDP-GalNAc
Outputs: A antigen-sec + UDP
Compartment: extracellular region
Catalysed by: sABO-A:Mn2+, glycoprotein-fucosylgalactoside alpha-N-acetylgalactosaminyltransferase activity (EC 2.4.1.40)
Where:
  A antigen-sec = alpha-L-Fuc-(1->2)-[alpha-D-GalNAc-(1->3)]-beta-D-Gal-(1->3)-beta-D-GlcNAc-(1->3)-alpha-D-Gal-yl group
  sABO-A:Mn2+ = complex of Homologues of sABO-A, Mn2+
  Homologues of sABO-A = any of sABO-A (Abo2), sABO-A
PMID: 18192272, 12198488, 10092863, 2333095, 8631849, 17259183

6. sABO-B:Mn2+ transfers Gal to H antigen-sec to form B antigen
Inputs: O antigen + UDP-Gal
Outputs: B antigen-sec + UDP
Compartment: extracellular region
Catalysed by: sABO-B:Mn2+, fucosylgalactoside 3-alpha-galactosyltransferase activity (EC 2.4.1.37)
Where:
  B antigen-sec = alpha-L-Fuc-(1->2)-[alpha-D-Gal-(1->3)]-beta-D-Gal-(1->3)-beta-D-GlcNAc-(1->3)-alpha-D-Gal-yl group
  sABO-B:Mn2+ = complex of Homologues of sABO-B, Mn2+
  Homologues of sABO-B = any of Abo2(54-354) {L-arginine 176 mutated, glycine 235 mutated, L-leucine 266 mutated, glycine 268 mutated}, Abo {L-arginine 176 mutated, glycine 235 mutated, L-leucine 266 mutated, glycine 268 mutated}
PMID: 18192272, 10092863, 12198488, 2333095, 8631849, 17259183

Participating genes (4): Abo, Abo2, Fut1, Fut2